EMBL GEMs Mycobacterium obuense DSM 44075: Cysteine Metabolism
Organism: Mycobacterium obuense DSM 44075
9 reactions and 18 genes.
The model file names no subsystems; reactions are grouped by the subsystem or pathway that their identifiers have in BiGG, VMH, KEGG or MetaCyc, so a group may be only a fragment of its pathway.

1. Alanyl aminopeptidase (cys-gly), EC 3.4.13.18
   Cys-Gly + H2O -> L-Cysteine + Glycine  (cytosol)
   Genes: WP_046366477.1 or WP_048422754.1 or WP_053079284.1

2. Cysteine transaminase, EC 2.6.1.3
   2-Oxoglutarate + L-Cysteine <-> L-Glutamate + Mercaptopyruvate  (cytosol)
   Genes: WP_048425272.1

3. Sulfate adenyltransferase, EC 2.7.7.4
   ATP + GTP + H2O + Sulfate -> Adenosine 5'-phosphosulfate + GDP + Phosphate + Diphosphate  (cytosol)
   Genes: WP_046361109.1 or (WP_048422014.1 and WP_048422015.1)

4. Adenylyl-sulfate kinase, EC 2.7.1.25
   Adenosine 5'-phosphosulfate + ATP -> ADP + H+ + 3'-Phosphoadenylyl sulfate  (cytosol)
   Genes: WP_048422281.1 or (WP_048422014.1 and WP_048422015.1)

5. Phosphoadenylyl-sulfate reductase (thioredoxin), EC 1.8.4.8
   3'-Phosphoadenylyl sulfate + Reduced thioredoxin -> 2 H+ + Adenosine 3',5'-bisphosphate + Sulfite + Oxidized thioredoxin  (cytosol)
   Genes: WP_046363772.1 or WP_046365053.1 or WP_082164300.1

6. 3',5'-bisphosphate nucleotidase, EC 3.1.3.7
   H2O + Adenosine 3',5'-bisphosphate -> AMP + Phosphate  (cytosol)
   Genes: WP_046363276.1 or WP_048422016.1 or WP_053079476.1

7. Serine O-acetyltransferase, EC 2.3.1.30
   Acetyl-CoA + L-Serine <-> O-Acetyl-L-serine + CoA  (cytosol)
   Genes: WP_048422129.1

8. Cysteine synthase, EC 2.5.1.65
   O-Acetyl-L-serine + Hydrogen sulfide -> Acetate + L-Cysteine + H+  (cytosol)
   Genes: WP_048422595.1 or WP_048423789.1

9. O-acetyl-L-serine sulfhydrylase, EC 2.5.1.47
   O-Acetyl-L-serine + Thiosulfate -> Acetate + S-Sulfo-L-cysteine  (cytosol)
   Genes: WP_048422040.1

Genes: WP_048422281.1, WP_048422014.1, WP_048422015.1, WP_046366477.1, WP_048422754.1, WP_053079284.1, WP_046363276.1, WP_048422016.1, WP_053079476.1, WP_048422595.1, WP_048423789.1, WP_048425272.1, WP_046363772.1, WP_046365053.1, WP_082164300.1, WP_046361109.1, WP_048422129.1, WP_048422040.1